UMP biosynthesis via de novo pathway in Petasospora fabianii

Class: Pyrimidine metabolism. Proteins placed by automatic annotation (unreviewed entries).

Sub-pathway: (S)-dihydroorotate from bicarbonate
Step 2 of 3: aspartate carbamoyltransferase (EC 2.1.3.2); carbamoyl-phosphate synthase (glutamine-hydrolyzing) (EC 6.3.5.5); carbamoyl-phosphate synthase (ammonia) (EC 6.3.4.16); glutaminase (EC 3.5.1.2). Genes: BON22_1462 (A0A1V2L9V4)
  carbamoyl phosphate + L-aspartate = N-carbamoyl-L-aspartate + phosphate + H(+) [RHEA:20013]
  hydrogencarbonate + L-glutamine + 2 ATP + H2O = carbamoyl phosphate + L-glutamate + 2 ADP + phosphate + 2 H(+) [RHEA:18633]
  hydrogencarbonate + NH4(+) + 2 ATP = carbamoyl phosphate + 2 ADP + phosphate + 2 H(+) [RHEA:18029]
  L-glutamine + H2O = L-glutamate + NH4(+) [RHEA:15889]

Sub-pathway: orotate from (S)-dihydroorotate (quinone route)
Step 1 of 1: dihydroorotate dehydrogenase (quinone) (EC 1.3.5.2). Genes: BON22_1902 (A0A1V2L845)
  (S)-dihydroorotate + a quinone = orotate + a quinol [RHEA:30187]

Sub-pathway: UMP from orotate
Step 2 of 2: orotidine-5'-phosphate decarboxylase (EC 4.1.1.23). Genes: BON22_2810 (A0A1V2L7Q9)
  orotidine 5'-phosphate + H(+) = UMP + CO2 [RHEA:11596]

Not placed at a step:
Other members. Genes: BON22_3406 (A0A061AN28), BON22_4168 (A0A1V2L204)
